Organism: Prevotella micans F0438. Proteins placed by automatic annotation (unreviewed entries).

Other members. Genes: efp (HMPREF9140_00224, H1PZY6)

Pathway: polypeptide chain elongation (protein biosynthesis) in Prevotella micans F0438.
